Phenylalanine, tyrosine and tryptophan biosynthesis in unclassified Ruminococcaceae (metagenomic species pangenome msp_0957)
Subsystem of Gut microbiome atlas model msp_0957, a genome-scale metabolic model of unclassified Ruminococcaceae (metagenomic species pangenome msp_0957). It holds 14 reactions.
The model file names no subsystems; reactions are grouped by the subsystem or pathway that their identifiers have in BiGG, VMH, KEGG or MetaCyc, so a group may be only a fragment of its pathway.

reaction | equation | compartment | EC | gene rule | PMID
rxn00474: L-Serine hydro-lyase (adding indoleglycerol-phosphate) | L-Serine + indol → H2O + L-Tryptophan | cytosol | 4.2.1.20 | - | -
rxn01332: Phosphoenolpyruvate:D-erythrose-4-phosphate | H2O + Phosphoenolpyruvate + D-Erythrose4-phosphate → Phosphate + H+ + DAHP | cytosol | 2.5.1.54, 4.1.2.15 | - | -
rxn02212: 2-Dehydro-3-deoxy-D-arabino-heptonate 7-phosphate phosphate-lyase | DAHP → Phosphate + H+ + 5-Dehydroquinate | cytosol | 4.2.3.4, 4.6.1.3 | - | -
rxn02213: 3-Dehydroquinate hydro-lyase | 5-Dehydroquinate → H2O + 3-Dehydroshikimate | cytosol | 4.2.1.10 | - | -
rxn01188: 3-Dehydroshikimate hydro-lyase | 3-Dehydroshikimate → H2O + Protocatechuate | cytosol | 4.2.1.- | - | -
rxn01740: Shikimate:NADP+ 5-oxidoreductase | NADP + Shikimate ⇌ NADPH + H+ + 3-Dehydroshikimate | cytosol | 1.1.1.25, 1.1.1.282 | - | -
rxn01682: (1S,2R)-1-C-(indol-3-yl)glycerol 3-phosphate | Glyceraldehyde3-phosphate + indol → Indoleglycerol phosphate | cytosol | 4.1.2.8, 4.2.1.20 | - | -
rxn01739: ATP:shikimate 3-phosphotransferase | ATP + Shikimate → ADP + 3-phosphoshikimate | cytosol | 2.7.1.71 | - | -
rxn02476: Phosphoenolpyruvate:3-phosphoshikimate | Phosphoenolpyruvate + 3-phosphoshikimate ⇌ Phosphate + H+ + 5-O--1-Carboxyvinyl-3-phosphoshikimate | cytosol | 2.5.1.19 | - | -
rxn01255: 5-O-(1-Carboxyvinyl)-3-phosphoshikimate phosphate-lyase | 5-O--1-Carboxyvinyl-3-phosphoshikimate → Phosphate + H+ + Chorismate | cytosol | 4.2.3.5 | - | -
rxn00726: Chorismate pyruvate-lyase (amino-accepting) | NH3 + Chorismate → H2O + Pyruvate + H+ + Anthranilate | cytosol | 4.1.3.27 | - | -
rxn00727: Chorismate pyruvate-lyase (amino-accepting) | L-Glutamine + Chorismate → Pyruvate + L-Glutamate + H+ + Anthranilate | cytosol | 4.1.3.27 | - | -
rxn01256: Chorismate pyruvatemutase | Chorismate → Prephenate | cytosol | 5.4.99.5 | - | -
rxn01268: Prephenate:NAD+ oxidoreductase(decarboxylating) | NAD + Prephenate → NADH + CO2 + p-hydroxyphenylpyruvate | cytosol | 1.3.1.12, 1.3.1.43, 1.3.1.52 | - | -